One subsystem of EMBL GEMs Sulfitobacter noctilucicola NB 77, a genome-scale metabolic model of Sulfitobacter noctilucicola NB 77: 8 reactions and 9 genes.
The model file names no subsystems; reactions are grouped by the subsystem or pathway that their identifiers have in BiGG, VMH, KEGG or MetaCyc, so a group may be only a fragment of its pathway.

1. Allantoinase, EC 3.5.2.5
   Allantoin + H2O → Allantoate + H+  (cytosol)
   Genes: WP_025055618.1 or WP_025056580.1

2. Carbamate kinase, EC 2.7.2.2
   ATP + CO2 + Ammonium ⇌ ADP + Carbamoyl phosphate + 2 H+  (cytosol)
   Genes: WP_025055122.1

3. L-glutamate ferredoxin oxidoreductase, EC 1.4.7.1
   2-Oxoglutarate + L-Glutamine + 2 H+ + 2 Reduced ferredoxin → 2 L-Glutamate + 2 Oxidized ferredoxin  (cytosol)
   Genes: WP_025055100.1

4. GLYCL 2, EC 2.1.2.10
   CO2 + 5,10-Methylenetetrahydrofolate + NADH + Ammonium → Glycine + NAD+ + 5,6,7,8-Tetrahydrofolate  (cytosol)
   Genes: WP_025055586.1 or WP_025055722.1

5. Carboxylic acid dissociation
   CO2 + H2O ⇌ Carbonic acid  (cytosol)
   Genes: WP_025055525.1

6. Ferredoxin-nitrate reductase, EC 1.7.7.2
   2 H+ + Nitrate + 2 Reduced ferredoxin → H2O + Nitrite + 2 Oxidized ferredoxin  (cytosol)
   Genes: WP_025054674.1

7. Nitrite Reductase (Menaquinole-8, periplasm)
   3 Menaquinol 8 [cytosol] + 2 H+ [periplasm] + Nitrite [periplasm] → 3 Menaquinone 8 [cytosol] + 2 H2O [periplasm] + Ammonium [periplasm]

8. Ureidoglycolate hydrolase, EC 3.5.3.19
   2 H+ + H2O + (-)-Ureidoglycolate → CO2 + Glyoxylate + 2 Ammonium  (cytosol)
   Genes: WP_025055620.1

Subsystem: Nitrogen metabolism